Pathway: Purine metabolism - Halyomorpha halys (brown marmorated stink bug)
KEGG pathway hhal00230
Organism: Halyomorpha halys (brown marmorated stink bug) (Eukaryotes > Animals > Insects > other Insecta)
Genes are placed on KEGG's reference pathway by orthology. The organism may not use every step.
Class: Metabolism > Nucleotide metabolism

De novo purine biosynthesis, PRPP + glutamine => IMP (module M00048, complete in this genome)
1. 5-Phospho-alpha-D-ribose 1-diphosphate + L-Glutamine => 5-Phosphoribosylamine. 5-Phosphoribosylamine + Diphosphate + L-Glutamate <=> L-Glutamine + 5-Phospho-alpha-D-ribose 1-diphosphate + H2O (R01072, EC 2.4.2.14). Catalysed by amidophosphoribosyltransferase: 106677323.
2. 5-Phosphoribosylamine => 5'-Phosphoribosylglycinamide. ATP + 5-Phosphoribosylamine + Glycine <=> ADP + Orthophosphate + 5'-Phosphoribosylglycinamide (R04144, EC 6.3.4.13). Catalysed by phosphoribosylamine--glycine ligase / phosphoribosylglycinamide formyltransferase / phosphoribosylformylglycinamidine cyclo-ligase: Gart (106688074).
3. 5'-Phosphoribosylglycinamide => 5'-Phosphoribosyl-N-formylglycinamide. 10-Formyltetrahydrofolate + 5'-Phosphoribosylglycinamide <=> Tetrahydrofolate + 5'-Phosphoribosyl-N-formylglycinamide (R04325, EC 2.1.2.2). Catalysed by phosphoribosylamine--glycine ligase / phosphoribosylglycinamide formyltransferase / phosphoribosylformylglycinamidine cyclo-ligase: Gart.
4. 5'-Phosphoribosyl-N-formylglycinamide => 2-(Formamido)-N1-(5'-phosphoribosyl)acetamidine. ATP + 5'-Phosphoribosyl-N-formylglycinamide + L-Glutamine + H2O <=> ADP + Orthophosphate + 2-(Formamido)-N1-(5'-phosphoribosyl)acetamidine + L-Glutamate (R04463, EC 6.3.5.3). Catalysed by phosphoribosylformylglycinamidine synthase: 106679976, 106682043.
5. 2-(Formamido)-N1-(5'-phosphoribosyl)acetamidine => Aminoimidazole ribotide. ATP + 2-(Formamido)-N1-(5'-phosphoribosyl)acetamidine <=> ADP + Orthophosphate + Aminoimidazole ribotide (R04208, EC 6.3.3.1). Catalysed by phosphoribosylamine--glycine ligase / phosphoribosylglycinamide formyltransferase / phosphoribosylformylglycinamidine cyclo-ligase: Gart.
6. Aminoimidazole ribotide => 5-Carboxyamino-1-(5-phospho-D-ribosyl)imidazole. Reaction R07404. No gene is listed for this step.
7. 5-Carboxyamino-1-(5-phospho-D-ribosyl)imidazole <=> 1-(5-Phospho-D-ribosyl)-5-amino-4-imidazolecarboxylate. Reaction R07405. No gene is listed for this step.
Alternative to steps 6-7: Aminoimidazole ribotide <=> 1-(5-Phospho-D-ribosyl)-5-amino-4-imidazolecarboxylate. 1-(5-Phospho-D-ribosyl)-5-amino-4-imidazolecarboxylate <=> Aminoimidazole ribotide + CO2 (R04209, EC 4.1.1.21). Catalysed by phosphoribosylaminoimidazole carboxylase / phosphoribosylaminoimidazole-succinocarboxamide synthase: Paics (106677324).
8. 1-(5-Phospho-D-ribosyl)-5-amino-4-imidazolecarboxylate <=> 1-(5'-Phosphoribosyl)-5-amino-4-(N-succinocarboxamide)-imidazole. ATP + 1-(5-Phospho-D-ribosyl)-5-amino-4-imidazolecarboxylate + L-Aspartate <=> ADP + Orthophosphate + 1-(5'-Phosphoribosyl)-5-amino-4-(N-succinocarboxamide)-imidazole (R04591, EC 6.3.2.6). Catalysed by phosphoribosylaminoimidazole carboxylase / phosphoribosylaminoimidazole-succinocarboxamide synthase: Paics.
9. 1-(5'-Phosphoribosyl)-5-amino-4-(N-succinocarboxamide)-imidazole <=> 1-(5'-Phosphoribosyl)-5-amino-4-imidazolecarboxamide. 1-(5'-Phosphoribosyl)-5-amino-4-(N-succinocarboxamide)-imidazole <=> Fumarate + 1-(5'-Phosphoribosyl)-5-amino-4-imidazolecarboxamide (R04559, EC 4.3.2.2). Catalysed by adenylosuccinate lyase: Adsl (106681715).
10. 1-(5'-Phosphoribosyl)-5-amino-4-imidazolecarboxamide => 1-(5'-Phosphoribosyl)-5-formamido-4-imidazolecarboxamide. 10-Formyltetrahydrofolate + 1-(5'-Phosphoribosyl)-5-amino-4-imidazolecarboxamide <=> Tetrahydrofolate + 1-(5'-Phosphoribosyl)-5-formamido-4-imidazolecarboxamide (R04560, EC 2.1.2.3). Catalysed by phosphoribosylaminoimidazolecarboxamide formyltransferase / IMP cyclohydrolase: 106688613.
11. 1-(5'-Phosphoribosyl)-5-formamido-4-imidazolecarboxamide <=> IMP. IMP + H2O <=> 1-(5'-Phosphoribosyl)-5-formamido-4-imidazolecarboxamide (R01127, EC 3.5.4.10). Catalysed by phosphoribosylaminoimidazolecarboxamide formyltransferase / IMP cyclohydrolase: 106688613.

Adenine ribonucleotide biosynthesis, IMP => ADP,ATP (module M00049, complete in this genome)
1. IMP => N6-(1,2-Dicarboxyethyl)-AMP. GTP + IMP + L-Aspartate <=> GDP + Orthophosphate + N6-(1,2-Dicarboxyethyl)-AMP (R01135, EC 6.3.4.4). Catalysed by adenylosuccinate synthase: Adss (106681939).
2. N6-(1,2-Dicarboxyethyl)-AMP => AMP. N6-(1,2-Dicarboxyethyl)-AMP <=> Fumarate + AMP (R01083, EC 4.3.2.2). Catalysed by adenylosuccinate lyase: Adsl.
3. AMP <=> ADP. ATP + AMP <=> 2 ADP (R00127, EC 2.7.4.3). Catalysed by adenylate kinase: 106687775, 106690719. Alternatively: Nucleoside triphosphate + AMP <=> NDP + ADP (R00333, EC 2.7.4.10). Catalysed by nucleoside-triphosphate--adenylate kinase: Ak3 (106677592).
4. ADP <=> ATP. ATP + NDP <=> ADP + Nucleoside triphosphate (R00331, EC 2.7.4.6). Catalysed by nucleoside-diphosphate kinase: awd (106681817), nmdyn-D6 (106683189), nmdyn-D7 (106687863).

Guanine ribonucleotide biosynthesis, IMP => GDP,GTP (module M00050, complete in this genome)
1. IMP => Xanthosine 5'-phosphate. IMP + NAD+ + H2O <=> Xanthosine 5'-phosphate + NADH + H+ (R01130, EC 1.1.1.205). Catalysed by IMP dehydrogenase: 106687042, 106687043.
2. Xanthosine 5'-phosphate => GMP. ATP + Xanthosine 5'-phosphate + Ammonia <=> AMP + Diphosphate + GMP (R01230, EC 6.3.5.2). Catalysed by GMP synthase (glutamine-hydrolysing): bur (106681166). Alternatively: ATP + Xanthosine 5'-phosphate + L-Glutamine + H2O <=> AMP + Diphosphate + GMP + L-Glutamate (R01231, EC 6.3.5.2). Catalysed by GMP synthase (glutamine-hydrolysing): bur.
3. GMP <=> GDP. ATP + GMP <=> ADP + GDP (R00332, EC 2.7.4.8). Catalysed by guanylate kinase: 106683058.
4. GDP <=> GTP. ATP + GDP <=> ADP + GTP (R00330, EC 2.7.4.6). Catalysed by nucleoside-diphosphate kinase: awd, nmdyn-D6, nmdyn-D7.

Guanine ribonucleotide degradation, GMP => Urate (module M00959, complete in this genome)
1. GMP => Guanosine. GMP + H2O <=> Guanosine + Orthophosphate (R01227, EC 3.1.3.5). Catalysed by 5'-nucleotidase: Nt5b (106688219), 112211301; 5'-nucleotidase: 106690500.
2. Guanosine <=> Guanine. Guanosine + Orthophosphate <=> Guanine + alpha-D-Ribose 1-phosphate (R02147, EC 2.4.2.1). Catalysed by purine-nucleoside phosphorylase: 106692895.
3. Guanine => Xanthine. Guanine + H2O <=> Xanthine + Ammonia (R01676, EC 3.5.4.3). Catalysed by guanine deaminase: DhpD (106688296).
4. Xanthine => Urate. Xanthine + NAD+ + H2O <=> Urate + NADH + H+ (R02103, EC 1.17.1.4). Catalysed by xanthine dehydrogenase/oxidase: 106678177, ry (106678423), 106679843, 106684762, 106685392, 106685394, 106685395, 106689827. Alternatively: Xanthine + H2O + Oxygen <=> Urate + Hydrogen peroxide (R02107, EC 1.17.3.2). Catalysed by xanthine dehydrogenase/oxidase: 106678177, ry, 106679843, 106684762, 106685392, 106685394, 106685395, 106689827.

Deoxyribonucleotide biosynthesis, ADP/GDP/CDP/UDP => dATP/dGTP/dCTP/dUTP (module M00053, complete in this genome)
1. ADP => dADP. dADP + Thioredoxin disulfide + H2O <=> Thioredoxin + ADP (R02017, EC 1.17.4.1). Catalysed by ribonucleoside-diphosphate reductase subunit M1: RnrL (106691597); ribonucleoside-diphosphate reductase subunit M2: RnrS (106692356).
2. dADP <=> dATP. ATP + dADP <=> ADP + dATP (R01137, EC 2.7.4.6). Catalysed by nucleoside-diphosphate kinase: awd, nmdyn-D6, nmdyn-D7.
3. New starting compound: GDP => dGDP. dGDP + Thioredoxin disulfide + H2O <=> GDP + Thioredoxin (R02019, EC 1.17.4.1). Catalysed by ribonucleoside-diphosphate reductase subunit M1: RnrL; ribonucleoside-diphosphate reductase subunit M2: RnrS.
4. dGDP <=> dGTP. ATP + dGDP <=> ADP + dGTP (R01857, EC 2.7.4.6). Catalysed by nucleoside-diphosphate kinase: awd, nmdyn-D6, nmdyn-D7.
5. New starting compound: CDP => dCDP. dCDP + Thioredoxin disulfide + H2O <=> Thioredoxin + CDP (R02024, EC 1.17.4.1). Catalysed by ribonucleoside-diphosphate reductase subunit M1: RnrL; ribonucleoside-diphosphate reductase subunit M2: RnrS.
6. dCDP => dCTP. ATP + dCDP <=> ADP + dCTP (R02326, EC 2.7.4.6). Catalysed by nucleoside-diphosphate kinase: awd, nmdyn-D6, nmdyn-D7.
7. New starting compound: UDP => dUDP. dUDP + Thioredoxin disulfide + H2O <=> Thioredoxin + UDP (R02018, EC 1.17.4.1). Catalysed by ribonucleoside-diphosphate reductase subunit M1: RnrL; ribonucleoside-diphosphate reductase subunit M2: RnrS.
8. dUDP => dUTP. ATP + dUDP <=> ADP + dUTP (R02331, EC 2.7.4.6). Catalysed by nucleoside-diphosphate kinase: awd, nmdyn-D6, nmdyn-D7.

Adenine ribonucleotide degradation, AMP => Urate (module M00958, partly present)
1. AMP => IMP. Reaction R00181. No gene is listed for this step.
2. IMP => Inosine. IMP + H2O <=> Inosine + Orthophosphate (R01126, EC 3.1.3.5). Catalysed by 5'-nucleotidase: Nt5b, 112211301; 5'-nucleotidase: 106690500.
3. From the substrate of step 1: AMP => Adenosine. AMP + H2O <=> Adenosine + Orthophosphate (R00183, EC 3.1.3.5). Catalysed by 5'-nucleotidase: Nt5b, 112211301; 5'-nucleotidase: 106690500.
4. Adenosine => Inosine. Reaction R01560. No gene is listed for this step.
5. Inosine <=> Hypoxanthine. Inosine + Orthophosphate <=> Hypoxanthine + alpha-D-Ribose 1-phosphate (R01863, EC 2.4.2.1). Catalysed by purine-nucleoside phosphorylase: 106692895.
6. Hypoxanthine => Xanthine. Hypoxanthine + NAD+ + H2O <=> Xanthine + NADH + H+ (R01768, EC 1.17.1.4). Catalysed by xanthine dehydrogenase/oxidase: 106678177, ry, 106679843, 106684762, 106685392, 106685394, 106685395, 106689827. Alternatively: Hypoxanthine + Oxygen + H2O <=> Xanthine + Hydrogen peroxide (R01769, EC 1.17.3.2). Catalysed by xanthine dehydrogenase/oxidase: 106678177, ry, 106679843, 106684762, 106685392, 106685394, 106685395, 106689827.
7. Xanthine => Urate. Reaction R02103 (106678177, ry, 106679843, 106684762, 106685392, 106685394, 106685395, 106689827), as in step 4 of module M00959. Alternatively: Reaction R02107 (106678177, ry, 106679843, 106684762, 106685392, 106685394, 106685395, 106689827), as in step 4 of module M00959.

Further reactions
Urate => 5-Hydroxyisourate. Urate + Oxygen + H2O <=> 5-Hydroxyisourate + Hydrogen peroxide (R02106, EC 1.7.3.3). Catalysed by urate oxidase: Uro (106687253).
5-Hydroxyisourate => 5-Hydroxy-2-oxo-4-ureido-2,5-dihydro-1H-imidazole-5-carboxylate. 5-Hydroxyisourate + H2O <=> 5-Hydroxy-2-oxo-4-ureido-2,5-dihydro-1H-imidazole-5-carboxylate (R06601, EC 3.5.2.17). Catalysed by 5-hydroxyisourate hydrolase: 106689687.
D-Ribose 5-phosphate => 5-Phospho-alpha-D-ribose 1-diphosphate. ATP + D-Ribose 5-phosphate <=> AMP + 5-Phospho-alpha-D-ribose 1-diphosphate (R01049, EC 2.7.6.1). Catalysed by ribose-phosphate pyrophosphokinase: Prps (106689316).
1-(5'-Phosphoribosyl)-5-amino-4-imidazolecarboxamide <=> 5-Amino-4-imidazolecarboxyamide. 1-(5'-Phosphoribosyl)-5-amino-4-imidazolecarboxamide + Diphosphate <=> 5-Amino-4-imidazolecarboxyamide + 5-Phospho-alpha-D-ribose 1-diphosphate (R04378, EC 2.4.2.7). Catalysed by adenine phosphoribosyltransferase: Aprt (106679715).
Adenine <=> Deoxyadenosine. Deoxyadenosine + Orthophosphate <=> Adenine + 2-Deoxy-D-ribose 1-phosphate (R02557, EC 2.4.2.1). Catalysed by purine-nucleoside phosphorylase: 106692895.
dAMP <=> dADP. ATP + dAMP <=> ADP + dADP (R01547, EC 2.7.4.3). Catalysed by adenylate kinase: 106687775, 106690719.
dAMP <=> Deoxyadenosine. dAMP + H2O <=> Deoxyadenosine + Orthophosphate (R02088, EC 3.1.3.5, 3.1.3.89). Catalysed by 5'-nucleotidase: Nt5b, 112211301; 5'-deoxynucleotidase: 106688312; 5'-nucleotidase: 106690500.
Deoxyinosine <=> Hypoxanthine. Deoxyinosine + Orthophosphate <=> Hypoxanthine + 2-Deoxy-D-ribose 1-phosphate (R02748, EC 2.4.2.1). Catalysed by purine-nucleoside phosphorylase: 106692895.
Adenine => 8-Hydroxyadenine. Adenine + NAD+ + H2O <=> 8-Hydroxyadenine + NADH + H+ (R12987, EC 1.17.1.4). Catalysed by xanthine dehydrogenase/oxidase: 106678177, ry, 106679843, 106684762, 106685392, 106685394, 106685395, 106689827.
8-Hydroxyadenine => 2,8-Dihydroxyadenine. 8-Hydroxyadenine + NAD+ + H2O <=> 2,8-Dihydroxyadenine + NADH + H+ (R12988, EC 1.17.1.4). Catalysed by xanthine dehydrogenase/oxidase: 106678177, ry, 106679843, 106684762, 106685392, 106685394, 106685395, 106689827.
8-Hydroxyadenine => 2,8-Dihydroxyadenine. 8-Hydroxyadenine + H2O + Oxygen <=> 2,8-Dihydroxyadenine + Hydrogen peroxide (R12990, EC 1.17.3.2). Catalysed by xanthine dehydrogenase/oxidase: 106678177, ry, 106679843, 106684762, 106685392, 106685394, 106685395, 106689827.
Adenine => 8-Hydroxyadenine. Adenine + H2O + Oxygen <=> 8-Hydroxyadenine + Hydrogen peroxide (R12989, EC 1.17.3.2). Catalysed by xanthine dehydrogenase/oxidase: 106678177, ry, 106679843, 106684762, 106685392, 106685394, 106685395, 106689827.
AMP <=> Adenine. AMP + Diphosphate <=> Adenine + 5-Phospho-alpha-D-ribose 1-diphosphate (R00190, EC 2.4.2.7). Catalysed by adenine phosphoribosyltransferase: Aprt.
Adenosine <=> AMP. ATP + Adenosine <=> ADP + AMP (R00185, EC 2.7.1.20). Catalysed by adenosine kinase: 106692091.
Adenosine <=> Adenine. Adenosine + Orthophosphate <=> Adenine + alpha-D-Ribose 1-phosphate (R01561, EC 2.4.2.1). Catalysed by purine-nucleoside phosphorylase: 106692895.
Xanthosine 5'-phosphate => Xanthosine. Xanthosine 5'-phosphate + H2O <=> Xanthosine + Orthophosphate (R02719, EC 3.1.3.5). Catalysed by 5'-nucleotidase: Nt5b, 112211301; 5'-nucleotidase: 106690500.
Xanthosine <=> Xanthine. Xanthosine + Orthophosphate <=> Xanthine + alpha-D-Ribose 1-phosphate (R02297, EC 2.4.2.1). Catalysed by purine-nucleoside phosphorylase: 106692895.
P1,P4-Bis(5'-adenosyl)tetraphosphate => ATP. P1,P4-Bis(5'-adenosyl)tetraphosphate + H2O <=> ATP + AMP (R00184, EC 3.6.1.17). Catalysed by bis(5'-nucleosidyl)-tetraphosphatase: Apf (106686478).
ATP => 3',5'-Cyclic AMP. ATP <=> 3',5'-Cyclic AMP + Diphosphate (R00089, EC 4.6.1.1). Catalysed by adenylate cyclase 1: 106680561, rut (106692546); adenylate cyclase 2: Adcy2 (106691350); adenylate cyclase 3: Ac3 (106679676); adenylate cyclase 5: 106679834; adenylate cyclase 9: Ac13E (106686877).
3',5'-Cyclic AMP => AMP. 3',5'-Cyclic AMP + H2O <=> AMP (R00191, EC 3.1.4.17, 3.1.4.53). Catalysed by cAMP-specific phosphodiesterase 4: dnc (106688937); dual 3',5'-cyclic-AMP and -GMP phosphodiesterase 11: Pde11 (106677396); calcium/calmodulin-dependent 3',5'-cyclic nucleotide phosphodiesterase: 106684800; cGMP-dependent 3',5'-cyclic phosphodiesterase: 106685566; high affinity cAMP-specific 3',5'-cyclic phosphodiesterase 7: 106687675; high affinity cAMP-specific and IBMX-insensitive 3',5'-cyclic phosphodiesterase 8: 106677433; cAMP and cAMP-inhibited cGMP 3',5'-cyclic phosphodiesterase 10: 106683812.
GMP => IMP. IMP + Ammonia + NADP+ <=> GMP + NADPH + H+ (R01134, EC 1.7.1.7). Catalysed by GMP reductase: 106686130.
GDP => GMP. GDP + H2O <=> GMP + Orthophosphate (R00328, EC 3.6.1.6). Catalysed by soluble calcium-activated nucleotidase 1: 106688646.
dGTP => dGMP. dGTP + H2O <=> dGMP + Diphosphate (R01855, EC 3.6.1.-). Catalysed by XTP/dITP diphosphohydrolase: 106679631.
dGMP <=> Deoxyguanosine. dGMP + H2O <=> Deoxyguanosine + Orthophosphate (R01968, EC 3.1.3.5, 3.1.3.89). Catalysed by 5'-nucleotidase: Nt5b, 112211301; 5'-deoxynucleotidase: 106688312; 5'-nucleotidase: 106690500.
dGMP <=> dGDP. ATP + dGMP <=> ADP + dGDP (R02090, EC 2.7.4.8). Catalysed by guanylate kinase: 106683058.
N6-Succino-2-amino-2'-deoxyadenylate => dZMP. N6-Succino-2-amino-2'-deoxyadenylate <=> dZMP + Fumarate (R12851, EC 4.3.2.2). Catalysed by adenylosuccinate lyase: Adsl.
dZMP => dZDP. dZMP + ATP <=> dZDP + ADP (R12852, EC 2.7.4.8). Catalysed by guanylate kinase: 106683058.
dZDP => dZTP. dZDP + ATP <=> dZTP + ADP (R12853, EC 2.7.4.6). Catalysed by nucleoside-diphosphate kinase: awd, nmdyn-D6, nmdyn-D7.
Deoxyguanosine <=> Guanine. Deoxyguanosine + Orthophosphate <=> Guanine + 2-Deoxy-D-ribose 1-phosphate (R01969, EC 2.4.2.1). Catalysed by purine-nucleoside phosphorylase: 106692895.
Guanosine 3',5'-bis(diphosphate) <=> GDP. Guanosine 3',5'-bis(diphosphate) + H2O <=> GDP + Diphosphate (R00336, EC 3.1.7.2). Catalysed by guanosine-3',5'-bis(diphosphate) 3'-pyrophosphohydrolase: Mesh1 (106680909).
GTP => 3',5'-Cyclic GMP. GTP <=> 3',5'-Cyclic GMP + Diphosphate (R00434, EC 4.6.1.1, 4.6.1.2). Catalysed by adenylate cyclase 1: 106680561, rut; adenylate cyclase 2: Adcy2; adenylate cyclase 3: Ac3; adenylate cyclase 5: 106679834; adenylate cyclase 9: Ac13E; guanylate cyclase soluble subunit alpha: Gycalpha99B (106680637); guanylate cyclase soluble subunit beta: Gycbeta100B (106681829); guanylate cyclase 2F: 106688345.
3',5'-Cyclic GMP => GMP. 3',5'-Cyclic GMP + H2O <=> GMP (R01234, EC 3.1.4.17, 3.1.4.35). Catalysed by dual 3',5'-cyclic-AMP and -GMP phosphodiesterase 11: Pde11; calcium/calmodulin-dependent 3',5'-cyclic nucleotide phosphodiesterase: 106684800; retinal rod rhodopsin-sensitive cGMP 3',5'-cyclic phosphodiesterase subunit delta: PrBP (106677827); high affinity cGMP-specific 3',5'-cyclic phosphodiesterase 9: Pde9 (106689470); cGMP-specific 3',5'-cyclic phosphodiesterase, invertebrate: 106690387; cGMP-dependent 3',5'-cyclic phosphodiesterase: 106685566; cAMP and cAMP-inhibited cGMP 3',5'-cyclic phosphodiesterase 10: 106683812.
GTP => P1,P4-Bis(5'-guanosyl) tetraphosphate. P1,P4-Bis(5'-guanosyl) tetraphosphate + H2O <=> GTP + GMP (R01232, EC 3.6.1.17). Catalysed by bis(5'-nucleosidyl)-tetraphosphatase: Apf.
IDP <=> ITP. ATP + IDP <=> ADP + ITP (R00722, EC 2.7.4.6). Catalysed by nucleoside-diphosphate kinase: awd, nmdyn-D6, nmdyn-D7.
ITP => IMP. ITP + H2O <=> IMP + Diphosphate (R00720, EC 3.6.1.66). Catalysed by XTP/dITP diphosphohydrolase: 106679631.
IDP => IMP. IDP + H2O <=> IMP + Orthophosphate (R00961, EC 3.6.1.6). Catalysed by soluble calcium-activated nucleotidase 1: 106688646.
ADP-ribose => D-Ribose 5-phosphate. ADP-ribose + H2O <=> AMP + D-Ribose 5-phosphate (R01054, EC 3.6.1.13). Catalysed by ADP-ribose diphosphatase: 106681375.
alpha-D-Ribose 1-phosphate <=> D-Ribose 5-phosphate (R01057, EC 5.4.2.2, 5.4.2.7). Catalysed by phosphoglucomutase: Pgm1 (106690810); phosphoglucomutase / phosphopentomutase: Pgm2a (106687342).
P1,P4-Bis(5'-xanthosyl) tetraphosphate => XTP. P1,P4-Bis(5'-xanthosyl) tetraphosphate + H2O <=> XTP + Xanthosine 5'-phosphate (R02805, EC 3.6.1.17). Catalysed by bis(5'-nucleosidyl)-tetraphosphatase: Apf.
XTP => Xanthosine 5'-phosphate. XTP + H2O <=> Xanthosine 5'-phosphate + Diphosphate (R02720, EC 3.6.1.66). Catalysed by XTP/dITP diphosphohydrolase: 106679631.
dIDP <=> dITP. ATP + dIDP <=> ADP + dITP (R03530, EC 2.7.4.6). Catalysed by nucleoside-diphosphate kinase: awd, nmdyn-D6, nmdyn-D7.
dITP => 2'-Deoxyinosine 5'-phosphate. dITP + H2O <=> 2'-Deoxyinosine 5'-phosphate + Diphosphate (R03531, EC 3.6.1.66). Catalysed by XTP/dITP diphosphohydrolase: 106679631.
Sulfate => Adenylyl sulfate. ATP + Sulfate <=> Diphosphate + Adenylyl sulfate (R00529, EC 2.7.7.4). Catalysed by 3'-phosphoadenosine 5'-phosphosulfate synthase: Papss (106678938).
Adenylyl sulfate => 3'-Phosphoadenylyl sulfate. ATP + Adenylyl sulfate <=> ADP + 3'-Phosphoadenylyl sulfate (R00509, EC 2.7.1.25). Catalysed by 3'-phosphoadenosine 5'-phosphosulfate synthase: Papss.

Modules complete in this genome
De novo purine biosynthesis, PRPP + glutamine => IMP (M00048)
Adenine ribonucleotide biosynthesis, IMP => ADP,ATP (M00049)
Guanine ribonucleotide biosynthesis, IMP => GDP,GTP (M00050)
Deoxyribonucleotide biosynthesis, ADP/GDP/CDP/UDP => dATP/dGTP/dCTP/dUTP (M00053)
PRPP biosynthesis, ribose-5P => PRPP (M00005)
Guanine ribonucleotide degradation, GMP => Urate (M00959)
